Pathway: Homologous recombination - Auricularia subglabra
KEGG pathway adl03440
Organism: Auricularia subglabra (Eukaryotes > Fungi > Basidiomycetes > Agaricomycetes)
Derived from the reference map by orthology, which does not show that the pathway is active here.
Class: Genetic Information Processing > Replication and repair

## Interactions and regulation (reference wiring, genes placed by orthology)
* Key: -> activation, -| inhibition, => induced expression, =| repressed expression, --- binding, -+- dissociation, ..> indirect effect, -/- lost interaction, ... state change.
* AURDEDRAFT_61787 [BRCA2] --- AURDEDRAFT_175463 [SHFM1]

## Genes
* AURDEDRAFT_181571: DNA repair exonuclease [K10865]
* AURDEDRAFT_184314: hypothetical protein [K04728; EC 2.7.11.1]
* AURDEDRAFT_61787: hypothetical protein [K08775]
* AURDEDRAFT_175463: hypothetical protein [K10881]
* AURDEDRAFT_110881: replication factor-a protein [K07466]
* AURDEDRAFT_137173: hypothetical protein [K10739]
* AURDEDRAFT_137822: replication protein A, subunit RPA32 [K10739]
* AURDEDRAFT_56190: nucleic acid-binding protein [K10739]
* AURDEDRAFT_171380: replication factor A protein 3 [K10740]
* AURDEDRAFT_53849: Rad52/22 double-strand break repair protein [K10873]
* AURDEDRAFT_180562: P-loop containing nucleoside triphosphate hydrolase protein [K10871]
* AURDEDRAFT_106764: SNF2 family domain-containing protein [K10875; EC 5.6.2.-]
* AURDEDRAFT_181169: hypothetical protein [K10877; EC 5.6.2.-]
* AURDEDRAFT_102277: hypothetical protein [K02327; EC 2.7.7.7]
* AURDEDRAFT_140601: putative delta DNA polymerase [K02327; EC 2.7.7.7]
* AURDEDRAFT_54409: hypothetical protein [K02328]
* AURDEDRAFT_182700: hypothetical protein [K03504]
* AURDEDRAFT_113033: hypothetical protein [K03505]
* AURDEDRAFT_133855: prokaryotic type I DNA topoisomerase [K03165; EC 5.6.2.1]
* AURDEDRAFT_187031: hypothetical protein [K08991; EC 3.1.22.-]
